Glycolate biosynthesis in Stenotrophomonas ginsengisoli

Class: Organic acid metabolism. Proteins placed by automatic annotation (unreviewed entries).

Sub-pathway: glycolate from 2-phosphoglycolate
Step 1 of 1: phosphoglycolate phosphatase (EC 3.1.3.18). Genes: ABB30_02145 (A0A0R0DAI7), ABB30_00835 (A0A0R0DPB7)
  2-phosphoglycolate + H2O = glycolate + phosphate [RHEA:14369]
